Amino acid metabolism > biosynthesis > serine family > cysteine > serine O-acetyltransferase (SAT)
Lolium perenne, MapMan bin assignment (PLAZA 5.0)

Identifier: 4.1.4.2.1
Parent bin: Amino acid metabolism > biosynthesis > serine family > cysteine

Genes assigned to this bin (4):
- V3.Lp_chr7_0.1G3236
- V3.Lp_chr4_0G24524
- V3.Lp_scaffold_279G42
- V3.Lp_chr4_0G27018
